Organism: Inconstantimicrobium porci. Proteins placed by automatic annotation (unreviewed entries).

Sub-pathway: CDP-diacylglycerol from sn-glycerol 3-phosphate
Step 3 of 3: phosphatidate cytidylyltransferase (EC 2.7.7.41). Genes: FYJ33_01665 (A0A7X2T0T1)
  a 1,2-diacyl-sn-glycero-3-phosphate + CTP + H(+) = a CDP-1,2-diacyl-sn-glycerol + diphosphate [RHEA:16229]

Pathway: CDP-diacylglycerol biosynthesis (phospholipid metabolism) in Inconstantimicrobium porci.
